Organism: Lotus japonicus
Source: MapMan bin assignment (PLAZA 5.0)

BASS family (6):
Lj1g0017934, Lj2g0012794, Lj2g0023300, Lj3g0014038, Lj4g0024728, Lj5g0026270

AEC family (21):
Lj1g0004424 Lj1g0017782 Lj1g0025888 Lj1g0025889 Lj1g0027064 Lj2g0002933 Lj2g0006039 Lj2g0010120 Lj2g0013882 Lj2g0014978 Lj2g0027850 Lj3g0001327 Lj3g0012747 Lj4g0000594 Lj4g0009659 Lj4g0018444 Lj4g0019262 Lj4g0026030 Lj4g0026611 Lj5g0003648 Lj5g0013173

MapMan bin: Solute transport > carrier-mediated transport > BART superfamily
Identifier: 24.2.5
Parent bin: Solute transport > carrier-mediated transport
Child terms with annotated genes: Solute transport > carrier-mediated transport > BART superfamily > BASS family (6); Solute transport > carrier-mediated transport > BART superfamily > AEC family (21)
